Glycine biosynthesis in Oleomonas cavernae

Class: Amino-acid biosynthesis. Proteins placed by automatic annotation (unreviewed entries).

Sub-pathway: glycine from L-serine
Step 1 of 1: glycine hydroxymethyltransferase (EC 2.1.2.1). Genes: glyA (D3874_07870, A0A418WAA8)
  (6R)-5,10-methylene-5,6,7,8-tetrahydrofolate + glycine + H2O = (6S)-5,6,7,8-tetrahydrofolate + L-serine [RHEA:15481]
